# PPAR signaling pathway - Gallus gallus (chicken)
KEGG pathway gga03320
Organism: Gallus gallus (chicken) (Eukaryotes > Animals > Birds > Galliformes)
Genes are placed on KEGG's reference pathway by orthology. The organism may not use every step.
Class: Organismal Systems > Endocrine system

Peroxisome proliferator-activated receptors (PPARs) are nuclear hormone receptors that are activated by fatty acids and their derivatives. PPAR has three subtypes (PPARalpha, beta/delta, and gamma) showing different expression patterns in vertebrates. Each of them is encoded in a separate gene and binds fatty acids and eicosanoids. PPARalpha plays a role in the clearance of circulating or cellular lipids via the regulation of gene expression involved in lipid metabolism in liver and skeletal muscle. PPARbeta/delta is involved in lipid oxidation and cell proliferation. PPARgamma promotes adipocyte differentiation to enhance blood glucose uptake.

Interactions and regulation (reference wiring, genes placed by orthology)
  Key: -> activation, -| inhibition, => induced expression, =| repressed expression, --- binding, -+- dissociation, ..> indirect effect, -/- lost interaction, ... state change.
  Leukotriene B4/8(S)-HETE -> PPARA (phosphorylation)
  9-cis-Retinoic acid -> RXRA/RXRG (phosphorylation)
  the complex of PPARA + RXRA/RXRG => HMGCS1/HMGCS2; APOA1; APOA2; APOC3; APOA5; PLTP; ME1/ME3; SCD/SCD5; FADS2; CYP7A1; CYP8B1; NR1H3; DBI; FABP1; SLC27A4/SLC27A1; LPL; ACSL6 group (ACSL6, ACSL4, ACSL1, ACSL5, ACSL3, ACSBG1, ACSBG2); EHHADH; ACAA1; SCP2; ACOX1/ACOX3/ACOX2; CPT1A; CPT2; 121108947 [ACADM]; ANGPTL4
  the complex of PPARD + RXRA/RXRG => FABP3; CPT1A; ACADL; LPL; ACOX1/ACOX3/ACOX2; ANGPTL4; ILK; PDPK1; UBB
  9(S)-HODE/13(S)-HODE -> PPARG (phosphorylation)
  the complex of PPARG + RXRA/RXRG => SCD/SCD5; NR1H3; CYP27A1; SLC27A4/SLC27A1; CD36; LPL; ACSL6 group; CPT1A; ANGPTL4; PLIN1/PLIN2; FABP4; ADIPOQ; SORBS1; MMP1; PCK2/PCK1; AQP7; GK2

Genes
  ME1 (374189): NADP-dependent malic enzyme [K00029; EC 1.1.1.40]
  ME3 (419019): NADP-dependent malic enzyme, mitochondrial isoform X1 [K00029; EC 1.1.1.40]
  ACOX1 (417366): peroxisomal acyl-coenzyme [K00232; EC 1.3.3.6]
  ACOX3 (422869): peroxisomal acyl-coenzyme [K00232; EC 1.3.3.6]
  121108947: acyl-CoA dehydrogenase [K00249; EC 1.3.8.7]
  ACADL (424005): long-chain specific acyl-CoA dehydrogenase, mitochondrial [K00255; EC 1.3.8.8]
  CYP27A1 (431683): sterol 26-hydroxylase, mitochondrial [K00488; EC 1.14.15.15]
  CYP7A1 (414834): cholesterol 7-alpha-monooxygenase [K00489; EC 1.14.14.23]
  SCD (395706): acyl-CoA desaturase [K00507; EC 1.14.19.1]
  SCD5 (422598): stearoyl-CoA desaturase 5 isoform X1 [K00507; EC 1.14.19.1]
  GK2 (418589): glycerol kinase isoform X2 [K00864; EC 2.7.1.30]
  LPL (396219): lipoprotein lipase precursor [K01059; EC 3.1.1.34]
  MMP1 (418982): interstitial collagenase [K01388; EC 3.4.24.7]
  PCK2 (396457): phosphoenolpyruvate carboxykinase [GTP], mitochondrial precursor [K01596; EC 4.1.1.32]
  PCK1 (396458): phosphoenolpyruvate carboxykinase, cytosolic [GTP] [K01596; EC 4.1.1.32]
  HMGCS1 (396379): hydroxymethylglutaryl-CoA synthase, cytoplasmic [K01641; EC 2.3.3.10]
  HMGCS2 (424380): hydroxymethylglutaryl-CoA synthase, mitochondrial [K01641; EC 2.3.3.10]
  ACSL6 (416324): long-chain-fatty-acid--CoA ligase 6 isoform X3 [K01897; EC 6.2.1.3]
  ACSL4 (422345): long-chain-fatty-acid--CoA ligase 4 isoform X1 [K01897; EC 6.2.1.3]
  ACSL1 (422547): long-chain-fatty-acid--CoA ligase 1 [K01897; EC 6.2.1.3]
  ACSL5 (423896): long-chain-fatty-acid--CoA ligase 5 [K01897; EC 6.2.1.3]
  ACSL3 (424810): long-chain-fatty-acid--CoA ligase 3 [K01897; EC 6.2.1.3]
  PPARD (395479): peroxisome proliferator-activated receptor delta [K04504]
  SORBS1 (423749): sorbin and SH3 domain-containing protein 1 isoform X1 [K06086]
  CD36 (417730): platelet glycoprotein 4 [K06259]
  ILK (374018): integrin-linked protein kinase [K06272; EC 2.7.11.1]
  PDPK1 (416588): 3-phosphoinositide-dependent protein kinase 1 [K06276; EC 2.7.11.1]
  PPARA (374120): peroxisome proliferator-activated receptor alpha [K07294]
  ADIPOQ (404536): adiponectin precursor [K07296]
  CYP8B1 (425055): cytochrome P450, family 8, subfamily [K07431; EC 1.14.14.139]
  ACAA1 (770094): 3-ketoacyl-CoA thiolase, peroxisomal [K07513; EC 2.3.1.16]
  EHHADH (424877): peroxisomal bifunctional enzyme [K07514; EC 4.2.1.17, 1.1.1.35, 5.3.3.8]
  RXRA (417143): retinoic acid receptor RXR-alpha isoform X1 [K08524]
  RXRG (396231): retinoic acid receptor RXR-gamma [K08526]
  PPARG (373928): peroxisome proliferator-activated receptor gamma [K08530]
  NR1H3 (395221): oxysterols receptor LXR-alpha [K08536]
  SLC27A4 (417220): long-chain fatty acid transport protein 4 [K08745; EC 6.2.1.-]
  SLC27A1 (426008): long-chain fatty acid transport protein 1 [K08745; EC 6.2.1.-]
  SLC27A2 (426354): bile acyl-CoA synthetase [K08746; EC 6.2.1.-, 6.2.1.3]
  SLC27A6 (769933): long-chain fatty acid transport protein 6 isoform X1 [K08749]
  FABP1 (374015): fatty acid-binding protein 1, liver [K08750]
  FABP2 (422678): fatty acid-binding protein 2, intestinal [K08751]
  FABP3 (419557): fatty acid-binding protein, heart [K08752]
  FABP4 (374165): fatty acid-binding protein 4, adipocyte [K08753]
  FABP5 (420197): fatty acid-binding protein 5, epidermal [K08754]
  FABP6 (416154): fatty acid-binding protein 6, ileal (gastrotropin) [K08755]
  FABP7 (396246): fatty acid-binding protein 7, brain [K08756]
  APOA1 (396536): apolipoprotein A-I preproprotein [K08757]
  APOA2 (100858842): apolipoprotein A-II [K08758]
  APOC3 (100859721): apolipoprotein C-III [K08759]
  PLTP (428164): phospholipid transfer protein precursor [K08761]
  DBI (395263): acyl-CoA-binding protein [K08762]
  SCP2 (396550): non-specific lipid-transfer protein [K08764; EC 2.3.1.176]
  CPT1A (423118): carnitine O-palmitoyltransferase 1, liver isoform [K08765; EC 2.3.1.21]
  CPT2 (424649): carnitine O-palmitoyltransferase 2, mitochondrial precursor [K08766; EC 2.3.1.21]
  ANGPTL4 (769087): angiopoietin-related protein 4 [K08767]
  PLIN1 (415487): perilipin-1 [K08768]
  UBB (101747587): polyubiquitin-B [K08770]
  UBB (396190): polyubiquitin-C [K08770]
  AQP7 (426892): aquaporin-7 isoform X3 [K08771]
  APOA5 (419802): apolipoprotein A-V [K09025]
  ACOX2 (416068): peroxisomal acyl-coenzyme [K10214; EC 1.17.99.3]
  FADS2 (423122): fatty acid desaturase 2 [K10226; EC 1.14.19.3]
  ACSBG1 (415361): long-chain-fatty-acid--CoA ligase ACSBG1 isoform X2 [K15013; EC 6.2.1.3]
  ACSBG2 (420090): long-chain-fatty-acid--CoA ligase ACSBG2 [K15013; EC 6.2.1.3]
  PLIN2 (427237): perilipin-2 [K17284]
